Organism: Aegilops tauschii
Source: MapMan bin assignment (PLAZA 5.0)

Cryptochrome-mediated photoperception (16):
AET2Gv20623300, AET2Gv20667700, AET2Gv20723000, AET3Gv20938900, AET4Gv20123000, AET5Gv20591500, AET5Gv20651000, AET5Gv20682500, AET5Gv21039800, AET6Gv20511100, AET6Gv20603300, AET6Gv20691200, AET7Gv20530000, AET7Gv20629600, AET7Gv20982000, AET7Gv21192800

Phototropin-mediated photoperception (5):
AET1Gv20474000, AET2Gv20613400, AET4Gv20708900, AET5Gv20399000, AET5Gv20485300

Zeitlupe-mediated photoperception (3):
AET3Gv20255500 AET7Gv21045400 AET6Gv20315300

PLP-mediated photoperception (1):
AET3Gv20244300

MapMan bin: External stimuli response > light > UV-A/blue light
Identifier: 26.1.2
Parent bin: External stimuli response > light
Child terms with annotated genes: External stimuli response > light > UV-A/blue light > cryptochrome-mediated photoperception (16); External stimuli response > light > UV-A/blue light > phototropin-mediated photoperception (5); External stimuli response > light > UV-A/blue light > zeitlupe-mediated photoperception (3); External stimuli response > light > UV-A/blue light > PLP-mediated photoperception (1)
